Lipid metabolism > glycerolipid biosynthesis > phosphatidylcholine > acyl-CoA:lysophosphatidylcholine acyltransferase
Punica granatum, MapMan bin assignment (PLAZA 5.0)

Identifier: 5.2.5.6
Parent bin: Lipid metabolism > glycerolipid biosynthesis > phosphatidylcholine

Genes assigned to this bin (1):
- PGR042G3585
